Oxidative Phosphorylation in Flavobacterium caeni CGMCC 1 7031
Subsystem of EMBL GEMs Flavobacterium caeni CGMCC 1 7031, a genome-scale metabolic model of Flavobacterium caeni CGMCC 1 7031. It holds 7 reactions and 9 genes.
The model file names no subsystems; reactions are grouped by the subsystem or pathway that their identifiers have in BiGG, VMH, KEGG or MetaCyc, so a group may be only a fragment of its pathway.

- ATP [cytosol] + H2O [cytosol] + Calcium [extracellular space] → ADP [cytosol] + Calcium [cytosol] + H+ [cytosol] + Phosphate [cytosol]. Calcium transport via ABC system (EC 3.6.3.8), encoded by WP_091147255.1.
- Ubiquinone-8 [cytosol] + D-Glucose [periplasm] + H2O [periplasm] → Ubiquinol-8 [cytosol] + D-Gluconate [periplasm] + H+ [periplasm]. Glucose dehydrogenase (ubiquinone-8 as acceptor) (periplasm), encoded by WP_091141182.1 or WP_091141183.1.
- H+ + Menaquinone 8 + Nicotinamide adenine dinucleotide - reduced → Menaquinol 8 + Nicotinamide adenine dinucleotide in the cytosol. NADH dehydrogenase (menaquinone-8 & 0 protons), encoded by WP_091145065.1.
- H+ + Nicotinamide adenine dinucleotide - reduced + Ubiquinone-8 → Nicotinamide adenine dinucleotide + Ubiquinol-8 in the cytosol. NADH dehydrogenase (ubiquinone-8 ), encoded by WP_091145065.1.
- H+ + Nicotinamide adenine dinucleotide phosphate - reduced + Oxidized thioredoxin → Nicotinamide adenine dinucleotide phosphate + Reduced thioredoxin in the cytosol. Thioredoxin reductase (NADPH) (EC 1.8.1.9), encoded by WP_091140693.1 or WP_091141655.1 or WP_091143626.1 or (WP_091140344.1 and WP_091140693.1) or (WP_091140693.1 and WP_091141677.1).
- 2-Demethylmenaquinol 8 [cytosol] + Dimethyl sulfoxide [extracellular space] → 2-Demethylmenaquinone 8 [cytosol] + Dimethyl sulfide [extracellular space] + H2O [extracellular space]. Dimethyl sulfoxide reductase (Demethylmenaquinol 8), no gene assigned.
- 2-Demethylmenaquinone 8 + H+ + Nicotinamide adenine dinucleotide - reduced → 2-Demethylmenaquinol 8 + Nicotinamide adenine dinucleotide in the cytosol. NADH dehydrogenase (demethylmenaquinone-8 & 0 protons), encoded by WP_091145065.1.

Genes: WP_091147255.1, WP_091141182.1, WP_091141183.1, WP_091145065.1, WP_091140693.1, WP_091141655.1, WP_091143626.1, WP_091140344.1, WP_091141677.1